# Drug metabolism - cytochrome P450 - Paralichthys olivaceus (Japanese flounder)
KEGG pathway pov00982
Organism: Paralichthys olivaceus (Japanese flounder) (Eukaryotes > Animals > Fishes > other Teleostei)
Genes are placed on KEGG's reference pathway by orthology. The organism may not use every step.
Class: Metabolism > Xenobiotics biodegradation and metabolism

Reactions
  Morphine (BAN) => Morphine-3-glucuronide. Morphine + UDP-glucuronate <=> Morphine-3-glucuronide + UDP (R08262, EC 2.4.1.17). Catalysed by glucuronosyltransferase: 109631305, 109624913, 109647733, 109635641, 109647803, 109637105.
  Morphine (BAN) => Morphine-6-glucuronide. Morphine + UDP-glucuronate <=> Morphine-6-glucuronide + UDP (R08263, EC 2.4.1.17). Catalysed by glucuronosyltransferase: 109631305, 109624913, 109647733, 109635641, 109647803, 109637105.
  Codeine (USP) => Codeine-6-glucuronide. UDP-glucuronate + Codeine <=> UDP + Codeine-6-glucuronide (R08261, EC 2.4.1.17). Catalysed by glucuronosyltransferase: 109631305, 109624913, 109647733, 109635641, 109647803, 109637105.
  Tamoxifen (INN) => Tamoxifen N-oxide. Tamoxifen + Oxygen + NADPH + H+ <=> Tamoxifen N-oxide + NADP+ + H2O (R08266, EC 1.14.13.8). Catalysed by dimethylaniline monooxygenase (N-oxide forming) / hypotaurine monooxygenase: 109625237, 109625342, 109625751, 109625752.
  Aldophosphamide => 4-Glutathionyl cyclophosphamide. Aldophosphamide + Glutathione <=> 4-Glutathionyl cyclophosphamide + H2O (R08280, EC 2.5.1.18). Catalysed by glutathione S-transferase: gstt1a (109640284), mgst1 (109637442), 109637443, gstt2 (109639393), gstt1b (109627212), 109631753, 109631755, mgst3b (109627955), 109631500, gsto1 (109634387), gsta.1 (109632542), mgst3a (109636935); glutathione S-transferase kappa 1: gstk1 (109633329).
  Aldophosphamide => Alcophosphamide. Aldophosphamide + NADH + H+ <=> Alcophosphamide + NAD+ (R08281, EC 1.1.1.1). Catalysed by S-(hydroxymethyl)glutathione dehydrogenase / alcohol dehydrogenase: 109627864, 109628007, 109626024, 109626035.
  Aldophosphamide => Carboxyphosphamide. Aldophosphamide + NAD+ + H2O <=> Carboxyphosphamide + NADH + H+ (R08282, EC 1.2.1.5). Catalysed by aldehyde dehydrogenase (NAD(P)+): aldh3b4 (109638218), aldh3b1 (109642851), 109641949.
  Aldophosphamide => Carboxyphosphamide. Aldophosphamide + NADP+ + H2O <=> Carboxyphosphamide + NADPH + H+ (R08283, EC 1.2.1.5). Catalysed by aldehyde dehydrogenase (NAD(P)+): aldh3b4, aldh3b1, 109641949.
  2-Phenyl-1,3-propanediol monocarbamate => 3-Carbamoyl-2-phenylpropionaldehyde. 2-Phenyl-1,3-propanediol monocarbamate + NAD+ <=> 3-Carbamoyl-2-phenylpropionaldehyde + NADH + H+ (R08306, EC 1.1.1.1). Catalysed by S-(hydroxymethyl)glutathione dehydrogenase / alcohol dehydrogenase: 109627864, 109628007, 109626024, 109626035.
  3-Carbamoyl-2-phenylpropionaldehyde => 3-Carbamoyl-2-phenylpropionic acid. 3-Carbamoyl-2-phenylpropionaldehyde + NAD+ + H2O <=> 3-Carbamoyl-2-phenylpropionic acid + NADH + H+ (R08307, EC 1.2.1.5). Catalysed by aldehyde dehydrogenase (NAD(P)+): aldh3b4, aldh3b1, 109641949.
  4-Hydroxy-5-phenyltetrahydro-1,3-oxazin-2-one => 5-Phenyl-1,3-oxazinane-2,4-dione. 4-Hydroxy-5-phenyltetrahydro-1,3-oxazin-2-one + NAD+ <=> 5-Phenyl-1,3-oxazinane-2,4-dione + NADH + H+ (R08310, EC 1.1.1.1). Catalysed by S-(hydroxymethyl)glutathione dehydrogenase / alcohol dehydrogenase: 109627864, 109628007, 109626024, 109626035.
  Didemethylcitalopram => Citalopram aldehyde. Didemethylcitalopram + H2O + Oxygen <=> Citalopram aldehyde + Ammonia + Hydrogen peroxide (R08348, EC 1.4.3.4). Catalysed by monoamine oxidase: 109639840, maoa (109644707).
  Citalopram aldehyde => Citalopram propionic acid. Citalopram aldehyde + H2O + Oxygen <=> Citalopram propionic acid + Hydrogen peroxide (R08349, EC 1.2.3.1). Catalysed by aldehyde oxidase: aox5 (109639006), aox6 (109639051).
  Demethylcitalopram => Citalopram aldehyde. Demethylcitalopram + Oxygen + H2O <=> Citalopram aldehyde + Methylamine + Hydrogen peroxide (R08347, EC 1.4.3.4). Catalysed by monoamine oxidase: 109639840, maoa.
  Citalopram (USP/INN) => Citalopram aldehyde. Citalopram + Oxygen + H2O <=> Citalopram aldehyde + Dimethylamine + Hydrogen peroxide (R08346, EC 1.4.3.4). Catalysed by monoamine oxidase: 109639840, maoa.

Compounds on the reference map, across all species
Acrolein; Morphine; Hydroxytamoxifen; Codeine; Chloroacetaldehyde; Carbamazepine; Ifosfamide; Lidocaine; Tamoxifen; Methadone; Valproic acid; Oxcarbazepine; 10-Hydroxycarbazepine; Dihydroxycarbazepine; Carbamazepine-10,11-epoxide; Felbamate; Citalopram; 4-Hydroxycyclophosphamide; 4-Ketocyclophosphamide; Aldophosphamide; Carboxyphosphamide; Phosphoramide mustard; Cyclophosphamide; Levomethadyl acetate; 2,6-Dimethylaniline; 4-Glutathionyl cyclophosphamide; Normorphine; alpha-Hydroxytamoxifen; Tamoxifen N-oxide; N-Desmethyltamoxifen; Endoxifen; N,N-Didesmethyltamoxifen; alpha-Hydroxy-N-desmethyltamoxifen; Dechloroethylcyclophosphamide; Alcophosphamide; Nornitrogen mustard; 4-Hydroxyifosfamide; 4-Ketoifosfamide; 2-Dechloroethylifosfamide; Aldoifosfamide; Carboxyifosfamide; Alcoifosfamide; Isophosphoramide mustard; 3-Hydroxylidocaine; Monoethylglycinexylidide; Glycinexylidide; 4-Hydroxy-2,6-dimethylaniline; 2-Amino-3-methylbenzoate; 3-Hydroxymonoethylglycinexylidide; Norcodeine; Codeine-6-glucuronide; Morphine-6-glucuronide; 2-Hydroxyfelbamate; p-Hydroxyfelbamate; 2-Phenyl-1,3-propanediol monocarbamate; 3-Carbamoyl-2-phenylpropionaldehyde; 3-Carbamoyl-2-phenylpropionic acid; Atropaldehyde; 4-Hydroxy-5-phenyltetrahydro-1,3-oxazin-2-one; 5-Phenyl-1,3-oxazinane-2,4-dione; 2-Hydroxycarbamazepine; 3-Hydroxycarbamazepine; 2,3-Dihydroxycarbamazepine; 2-Hydroxyiminostilbene; 2H-Dibenz[b,f]azepin-2-one; Carbamazepine-o-quinone; Citalopram N-oxide; Demethylcitalopram; Didemethylcitalopram; Citalopram propionic acid; Citalopram aldehyde; Morphine-3-glucuronide; 2-n-Propyl-4-pentenoic acid; 4-Hydroxyvalproic acid; 5-Hydroxyvalproic acid; 3-Hydroxyvalproic acid; 3-Oxovalproic acid; 2-n-Propyl-2-pentenoic acid; 2-n-Propyl-3-pentenoic acid; 2-n-Propyl-4-oxopentanoic acid; 2-Propyl-2,4-pentadienoic acid; 2-Propylsuccinic acid; 2-Propylglutaric acid; 2-Ethylidene-1,5-dimethyl-3,3-diphenylpyrrolidine; 2-Ethyl-5-methyl-3,3-diphenyl-1-pyrroline; L-alpha-Acetyl-N-normethadol; L-alpha-Acetyl-N,N-dinormethadol
